Anaplerotic Reactions in Aquitalea pelogenes CCM 7557
Subsystem of EMBL GEMs Aquitalea pelogenes CCM 7557, a genome-scale metabolic model of Aquitalea pelogenes CCM 7557. It holds 6 reactions and 7 genes.
The model file names no subsystems; reactions are grouped by the subsystem or pathway that their identifiers have in BiGG, VMH, KEGG or MetaCyc, so a group may be only a fragment of its pathway.

reaction | equation | compartment | EC | gene rule | PMID
Isocitrate lyase | Isocitrate → Glyoxylate + Succinate | cytosol | 4.1.3.1 | WP_045847570.1 | -
Malate synthase | Acetyl-CoA + Glyoxylate + H2O → Coenzyme A + H+ + L-Malate | cytosol | 2.3.3.9 | WP_062787545.1 | -
Malic enzyme (NAD) | L-Malate + Nicotinamide adenine dinucleotide → CO2 + Nicotinamide adenine dinucleotide - reduced + Pyruvate | cytosol | 1.1.1.39 | WP_082696024.1 | -
Malic enzyme (NADP) | L-Malate + Nicotinamide adenine dinucleotide phosphate → CO2 + Nicotinamide adenine dinucleotide phosphate - reduced + Pyruvate | cytosol | 1.1.1.40 | WP_045847196.1 | -
Inorganic diphosphatase | H2O + Diphosphate → H+ + 2 Phosphate | cytosol | 3.6.1.1 | WP_045845592.1 or WP_045845746.1 or WP_062789098.1 | -
Inorganic triphosphatase | H2O + Inorganic triphosphate → H+ + Phosphate + Diphosphate | cytosol | 3.6.1.25 | WP_045845746.1 or WP_062789098.1 | -

Genes: WP_045847570.1, WP_062787545.1, WP_082696024.1, WP_045847196.1, WP_045845592.1, WP_045845746.1, WP_062789098.1